Predicted complex PAGR1-UTY
Organism: Homo sapiens
Complex Portal accession: CPX-14361

Components:
UTY (Histone demethylase UTY, UniProt O14607)
PAGR1 (PAXIP1-associated glutamate-rich protein 1, UniProt Q9BTK6)

hu.MAP: huMAP3_00175.1
Evidence: machine learning method evidence used in automatic assertion (ECO:0008004)